A KEGG organism pathway
Organism: Lentibacillus sp. CBA3610 (Prokaryotes > Bacteria > Bacilli > Lentibacillus)
Derived from the reference map by orthology, which does not show that the pathway is active here.
Only part of this genome's gene assignments is listed here.

Reactions:
  3-Dehydroshikimate => 3,5-Dehydroshikimate. 3-Dehydroshikimate + NADP+ <=> 3,5-Dehydroshikimate + NADPH + H+ (R12885, EC 1.1.1.25). Catalysed by shikimate dehydrogenase: aroE (Len3610_07840).

The pathway described above: Biosynthesis of various plant secondary metabolites - Lentibacillus sp. CBA3610
KEGG pathway lex00999
Class: Metabolism > Biosynthesis of other secondary metabolites
